Path2Models BMID000000140798: Arginine and proline metabolism
Organism: Rickettsia rickettsii (strain Sheila Smith)
7 reactions and 4 genes.
The model assigns no subsystems; reactions are grouped by the KEGG pathway of their KEGG reaction, so a group may be only a fragment of its pathway. Arrows are two-way because the pipeline did not curate directions.

reaction | equation | compartment | EC | gene rule | PMID
L-Glutamate:ammonia ligase (ADP-forming) | H(+) + L-glutamine zwitterion + ADP + phosphate <=> NH4(+) + ATP + L-glutamate | intracellular | 6.3.1.2 | A1G_RS03425 [A1G_03805] | -
L-glutamate:NAD+ oxidoreductase (deaminating) | H2O + NAD(+) + L-glutamate <=> H(+) + NADH(2-) + NH4(+) + 2-oxoglutarate | intracellular | 1.4.1.2, 1.4.1.3, 1.4.1.4 | A1G_RS05720 [A1G_06460] or A1G_RS00620 [A1G_00710] | -
L-erythro-4-hydroxyglutamate:2-oxoglutarate aminotransferase | 2-oxoglutarate + 4-hydroxy-L-glutamate(1-) <=> L-glutamate + D-4-hydroxy-2-oxoglutarate | intracellular | 2.6.1.1, 2.6.1.23 | A1G_RS00620 [A1G_00710] | -
D-Aspartate:2-oxoglutarate aminotransferase | 4-hydroxy-L-glutamate(1-) + oxaloacetate <=> D-4-hydroxy-2-oxoglutarate + D-aspartate(1-) | intracellular | 2.6.1.21 | A1G_RS00620 [A1G_00710] | -
L-Glutamine amidohydrolase | H2O + L-glutamine zwitterion <=> NH4(+) + L-glutamate | intracellular | 1.4.1.13, 1.4.7.1, 3.5.1.2, 3.5.1.38, 4.3.3.6, 6.3.5.4, 6.3.5.5 | A1G_RS03425 [A1G_03805] | -
L-Glutamate:NADP+ oxidoreductase (deaminating) | H2O + NADP(+) + L-glutamate <=> H(+) + NH4(+) + 2-oxoglutarate + NADPH | intracellular | 1.4.1.13, 1.4.1.2, 1.4.1.3, 1.4.1.4 | A1G_RS00620 [A1G_00710] or A1G_RS05720 [A1G_06460] | -
ATP:N-acetyl-L-glutamate 5-phosphotransferase | ATP + N-acetyl-L-glutamate(2-) <=> N-acetyl-L-gamma-glutamyl phosphate(3-) + ADP | intracellular | 2.7.2.8 | A1G_RS00710 [A1G_00805] | -